Organism: Prevotella intermedia. Proteins placed by automatic annotation (unreviewed entries).

Sub-pathway: CoA from (R)-pantothenate
Step 3 of 5: phosphopantothenoylcysteine decarboxylase (EC 4.1.1.36); phosphopantothenate--cysteine ligase (CTP) (EC 6.3.2.5). Genes: coaBC (D2S45_03245, A0A424ZAJ4)
  N-[(R)-4-phosphopantothenoyl]-L-cysteine + H(+) = (R)-4'-phosphopantetheine + CO2 [RHEA:16793]
  (R)-4'-phosphopantothenate + L-cysteine + CTP = N-[(R)-4-phosphopantothenoyl]-L-cysteine + CMP + diphosphate + H(+) [RHEA:19397]
Step 4 of 5: pantetheine-phosphate adenylyltransferase (EC 2.7.7.3). Genes: coaD (D2S45_05720, A0A3R8I871)
  (R)-4'-phosphopantetheine + ATP + H(+) = 3'-dephospho-CoA + diphosphate [RHEA:19801]
Step 5 of 5: dephospho-CoA kinase (EC 2.7.1.24). Genes: coaE (D2S45_06850, A0A3R7YLI4)
  3'-dephospho-CoA + ATP = ADP + CoA + H(+) [RHEA:18245]

Pathway: coenzyme A biosynthesis (cofactor biosynthesis) in Prevotella intermedia.
